A KEGG organism pathway
Organism: Metallosphaera hakonensis JCM 8857 = DSM 7519 (Prokaryotes > Archaea > Thermoproteota > Metallosphaera)
The steps and any description are KEGG's general ones. This genome's genes are matched to them by orthology.

[Genes]
* DFR87_10050: C/D box methylation guide ribonucleoprotein complex aNOP56 subunit [K14564]
* DFR87_09620: RNA-protein complex protein Nop10 [K11130]
* DFR87_03495: 16S rRNA methyltransferase [K14568; EC 2.1.1.260]
* DFR87_06475: ribonuclease P protein subunit [K03538; EC 3.1.26.5]
* DFR87_06605: ribonuclease P [K03537; EC 3.1.26.5]
* DFR87_06610: hypothetical protein [K03539; EC 3.1.26.5]
* DFR87_08630: GTP-binding protein [K06943]
* DFR87_03040: NMD protein affecting ribosome stability and mRNA decay [K07562]
* DFR87_10560: translation initiation factor IF-6 [K03264]
* DFR87_06595: ribosome assembly factor SBDS [K14574]
* DFR87_07590: AAA family ATPase [K18532; EC 2.7.4.3]
* DFR87_03010: serine protein kinase RIO [K07178; EC 2.7.11.1]
* DFR87_05645: serine/threonine protein kinase [K07179; EC 2.7.11.1]

This pathway is Ribosome biogenesis in eukaryotes - Metallosphaera hakonensis JCM 8857 = DSM 7519.
KEGG pathway mhk03008
Class: Genetic Information Processing > Translation
